# Biotin metabolism - Glutamicibacter arilaitensis
KEGG pathway aai00780
Organism: Glutamicibacter arilaitensis (Prokaryotes > Bacteria > Actinomycetota > Glutamicibacter)
Genes are placed on KEGG's reference pathway by orthology. The organism may not use every step.
Class: Metabolism > Metabolism of cofactors and vitamins

Biotin biosynthesis, pimeloyl-ACP/CoA => biotin (module M00123, complete in this genome)
1) Pimeloyl-[acyl-carrier protein] => 8-Amino-7-oxononanoate. Pimeloyl-[acyl-carrier protein] + L-Alanine <=> 8-Amino-7-oxononanoate + Acyl-carrier protein + CO2 (R10124, EC 2.3.1.47). Catalysed by 8-amino-7-oxononanoate synthase: bioF (AARI_09500).
2) New starting compound: Pimeloyl-CoA => 8-Amino-7-oxononanoate. Pimeloyl-CoA + L-Alanine <=> 8-Amino-7-oxononanoate + CoA + CO2 (R03210, EC 2.3.1.47). Catalysed by 8-amino-7-oxononanoate synthase: bioF.
3) 8-Amino-7-oxononanoate => 7,8-Diaminononanoate. S-Adenosyl-L-methionine + 8-Amino-7-oxononanoate <=> S-Adenosyl-4-methylthio-2-oxobutanoate + 7,8-Diaminononanoate (R03231, EC 2.6.1.62). Catalysed by adenosylmethionine---8-amino-7-oxononanoate aminotransferase: bioA (AARI_09510).
4) 7,8-Diaminononanoate => Dethiobiotin. ATP + 7,8-Diaminononanoate + CO2 <=> ADP + Orthophosphate + Dethiobiotin (R03182, EC 6.3.3.3). Catalysed by dethiobiotin synthetase: bioD (AARI_09480).
5) Dethiobiotin => Biotin. Dethiobiotin + Sulfur donor + 2 S-Adenosyl-L-methionine + 2 e- + 2 H+ <=> Biotin + 2 L-Methionine + 2 5'-Deoxyadenosine (R01078, EC 2.8.1.6). Catalysed by biotin synthase: bioB (AARI_09520).

Further reactions
- Malonyl-[acp] methyl ester => 3-Ketoglutaryl-[acp] methyl ester. Malonyl-[acp] methyl ester + Malonyl-[acyl-carrier protein] <=> 3-Ketoglutaryl-[acp] methyl ester + CO2 + Acyl-carrier protein (R10115, EC 2.3.1.179). Catalysed by 3-oxoacyl-[acyl-carrier-protein] synthase II: AARI_15280.
- 3-Ketoglutaryl-[acp] methyl ester => 3-Hydroxyglutaryl-[acp] methyl ester. 3-Ketoglutaryl-[acp] methyl ester + NADPH + H+ <=> 3-Hydroxyglutaryl-[acp] methyl ester + NADP+ (R10116, EC 1.1.1.100). Catalysed by 3-oxoacyl-[acyl-carrier protein] reductase: fabG (AARI_02810), fabG (AARI_15930), AARI_16150.
- Glutaryl-[acp] methyl ester => 3-Ketopimeloyl-[acp] methyl ester. Glutaryl-[acp] methyl ester + Malonyl-[acyl-carrier protein] <=> 3-Ketopimeloyl-[acp] methyl ester + CO2 + Acyl-carrier protein (R10119, EC 2.3.1.179). Catalysed by 3-oxoacyl-[acyl-carrier-protein] synthase II: AARI_15280.
- 3-Ketopimeloyl-[acp] methyl ester => 3-Hydroxypimeloyl-[acp] methyl ester. 3-Ketopimeloyl-[acp] methyl ester + NADPH + H+ <=> 3-Hydroxypimeloyl-[acp] methyl ester + NADP+ (R10120, EC 1.1.1.100). Catalysed by 3-oxoacyl-[acyl-carrier protein] reductase: fabG, AARI_16150.
- 8-Amino-7-(carboxyamino)nonanoate => Dethiobiotin. 8-Amino-7-(carboxyamino)nonanoate + ATP <=> Dethiobiotin + ADP + Orthophosphate (R12934, EC 6.3.3.3). Catalysed by dethiobiotin synthetase: bioD.
- Biotin => Biotinyl-5'-AMP. ATP + Biotin <=> Diphosphate + Biotinyl-5'-AMP (R01074, EC 6.3.4.15). Catalysed by BirA family transcriptional regulator, biotin operon repressor / biotin---[acetyl-CoA-carboxylase] ligase: birA (AARI_08580).
- Biotinyl-5'-AMP => Holo-[carboxylase]. Biotinyl-5'-AMP + Apo-[carboxylase] <=> AMP + Holo-[carboxylase] (R05145, EC 6.3.4.15). Catalysed by BirA family transcriptional regulator, biotin operon repressor / biotin---[acetyl-CoA-carboxylase] ligase: birA.

Modules complete in this genome
- Biotin biosynthesis, pimeloyl-ACP/CoA => biotin (M00123)
